Caprolactam degradation - Methylobacterium sp. 4-46
KEGG pathway met00930
Organism: Methylobacterium sp. 4-46 (Prokaryotes > Bacteria > Alphaproteobacteria > Methylobacterium)
Genes are placed on KEGG's reference pathway by orthology. The organism may not use every step.
Class: Metabolism > Xenobiotics biodegradation and metabolism

## Reactions
epsilon-Caprolactone => 6-Hydroxyhexanoic acid. epsilon-Caprolactone + H2O <=> 6-Hydroxyhexanoic acid (R03751, EC 3.1.1.17). Catalysed by gluconolactonase: M446_0609, M446_5618.
5-Carboxy-2-pentenoyl-CoA => (3S)-3-Hydroxyadipyl-CoA. 5-Carboxy-2-pentenoyl-CoA + H2O <=> (3S)-3-Hydroxyadipyl-CoA (R06942, EC 4.2.1.17). Catalysed by enoyl-CoA hydratase: M446_4606; 3-hydroxyacyl-CoA dehydrogenase / enoyl-CoA hydratase / 3-hydroxybutyryl-CoA epimerase: M446_3281.
(3S)-3-Hydroxyadipyl-CoA => 3-Oxoadipyl-CoA. (3S)-3-Hydroxyadipyl-CoA + NAD+ <=> 3-Oxoadipyl-CoA + NADH + H+ (R06941, EC 1.1.1.35). Catalysed by 3-hydroxyacyl-CoA dehydrogenase / enoyl-CoA hydratase / 3-hydroxybutyryl-CoA epimerase: M446_3281.
Cyclohexyl isocyanide => N-Cyclohexylformamide. N-Cyclohexylformamide <=> Cyclohexyl isocyanide + H2O (R05771, EC 4.2.1.103). Catalysed by cyclohexyl-isocyanide hydratase: M446_4875.
